Pathway: Nitrogen metabolism - Mycolicibacterium sp. HK-90
KEGG pathway myh00910
Organism: Mycolicibacterium sp. HK-90 (Prokaryotes > Bacteria > Actinomycetota > Mycolicibacterium)
Genes are placed on KEGG's reference pathway by orthology. The organism may not use every step.
Class: Metabolism > Energy metabolism

The biological process of the nitrogen cycle is a complex interplay among different microorganisms catalyzing different reactions, where nitrogen is found in various oxidation states ranging from +5 in nitrate to -3 in ammonia. The core nitrogen cycle involves four reduction pathways and two oxidation pathways. Nitrogen fixation is the process of reducing atmospheric molecular nitrogen to ammonia, a biologically useful reduced form incorporated into amino acids and other vital compounds. The ability of fixing atmospheric nitrogen by the nitrogenase enzyme complex is present in restricted prokaryotes (diazotrophs). The other reduction pathways are assimilatory nitrate reduction and dissimilatory nitrate reduction both for conversion to ammonia, and denitrification. Denitrification is a respiration in which nitrate or nitrite is reduced as a terminal electron acceptor under low oxygen or anoxic conditions, producing gaseous nitrogen compounds (N2, NO and N2O) to the atmosphere. The two oxidation pathways are nitrification and anaerobic ammonium oxidation (anammox). Nitrification is the oxidation of ammonia (NH3) with oxygen into nitrite followed by the oxidation of nitrite into nitrate. The first step is performed by ammonia-oxidizing microorganisms (e.g., Nitrosomonas and Nitrosococcus) and the second step by nitrite-oxidizing microorganisms (e.g., Nitrobacter). Anammox is a biochemical process of oxidizing ammonium (NH4+) into dinitrogen gas (N2) using nitrite as an electron acceptor. It occurs in the anammoxosome, a membrane bound compartment inside the cytoplasm, of anammox bacteria (e.g., Planctomycetes).

Dissimilatory nitrate reduction, nitrate => ammonia (module M00530, complete in this genome):
1) Nitrate => Nitrite. Nitrite + Acceptor + H2O <=> Nitrate + Reduced acceptor (R00798, EC 1.7.99.-). Catalysed by nitrate reductase / nitrite oxidoreductase, alpha subunit: QU592_23210, QU592_27245; nitrate reductase / nitrite oxidoreductase, beta subunit: narH (QU592_23205), narH (QU592_27250); nitrate reductase gamma subunit: narI (QU592_23195), narI (QU592_27260). Alternatively: Nitrate + Hydroquinone <=> Nitrite + Quinone + H2O (R09497, EC 1.7.5.1). Catalysed by nitrate reductase / nitrite oxidoreductase, alpha subunit: QU592_23210, QU592_27245; nitrate reductase / nitrite oxidoreductase, beta subunit: narH; nitrate reductase gamma subunit: narI.
2) Nitrite => Ammonia. Ammonia + 3 NAD+ + 2 H2O <=> Nitrite + 3 NADH + 3 H+ (R00787, EC 1.7.1.15). Catalysed by nitrite reductase (NADH) large subunit: nirB (QU592_01760); nitrite reductase (NADH) small subunit: nirD (QU592_01765).

Further reactions:
  Ammonia => L-Glutamine. ATP + L-Glutamate + Ammonia <=> ADP + Orthophosphate + L-Glutamine (R00253, EC 6.3.1.2). Catalysed by glutamine synthetase: QU592_07355, QU592_12150, QU592_16660, glnA (QU592_18870), glnA (QU592_18905), glnT (QU592_28870).
  L-Glutamate <=> Ammonia. L-Glutamate + NAD+ + H2O <=> 2-Oxoglutarate + Ammonia + NADH + H+ (R00243, EC 1.4.1.2). Catalysed by glutamate dehydrogenase: QU592_02985, QU592_20720.
  L-Glutamate <=> Ammonia. L-Glutamate + NADP+ + H2O <=> 2-Oxoglutarate + Ammonia + NADPH + H+ (R00248, EC 1.4.1.13, 1.4.1.4). Catalysed by glutamate dehydrogenase (NADP+): gdhA (QU592_24555); glutamate synthase (NADPH) large chain: gltB (QU592_15275), QU592_19620, gltB (QU592_29975); glutamate synthase (NADPH) small chain: QU592_15280, QU592_29970.
  L-Glutamine => L-Glutamate. 2 L-Glutamate + NADP+ <=> L-Glutamine + 2-Oxoglutarate + NADPH + H+ (R00114, EC 1.4.1.13). Catalysed by glutamate synthase (NADPH) large chain: gltB, QU592_19620; glutamate synthase (NADPH) small chain: QU592_15280, QU592_29970.
  CO2 => HCO3-. HCO3- + H+ <=> CO2 + H2O (R10092, EC 4.2.1.1). Catalysed by carbonic anhydrase: QU592_05515, QU592_22335, QU592_27810.
  HCO3- + Cyanate => Carbamate. Cyanate + H+ + HCO3- <=> CO2 + Carbamate (R03546, EC 4.2.1.104). Catalysed by cyanate lyase: cynS (QU592_03890), cynS (QU592_07445).
  2-Nitropropane => Nitrite. Ethylnitronate + Oxygen + Reduced FMN <=> Acetaldehyde + Nitrite + FMN + H2O (R00025, EC 1.13.12.16). Catalysed by nitronate monooxygenase: QU592_08225, QU592_22285.
  Formamide => Ammonia + Formate. Formamide + H2O <=> Formate + Ammonia (R00524, EC 3.5.1.49). Catalysed by formamidase: QU592_19550.

Other genes on the map:
  QU592_01785: nitrate/nitrite transporter [K02575]
  QU592_23215: nitrate/nitrite transporter [K02575]

Modules complete in this genome:
  Dissimilatory nitrate reduction, nitrate => ammonia (M00530)
